fatty acid beta-oxidation V (unsaturated, odd number, di-isomerase-dependent)

Organism: Musa acuminata
Source: BananaCyc enzyme list, placed on PMN pathways by enzyme name (computationally predicted pathway/genome database)

Identifier: PWY-6837
Pathway class: Fatty Acid Degradation
Linked pathways: a (2E)-2-enoyl-CoA -> fatty acid β-oxidation (peroxisome); a (5Z)-alkan-5-enoyl-CoA -> fatty acid β-oxidation (peroxisome)
Evidence in the reference record: computational

Summary (from the reference record of this pathway):
This is an alternative degradation route of fatty acids with cis-double bonds on odd-number carbons, for example, oleate, that was proposed after the identification of a delta3,5-delta2,4-dienoyl-CoA isomerase from yeast [PMID 10455114]. The physiological role of the yeast DCI1 however remains unclear since yeast mutants with a deletion in DCI1 showed no deficiency in utilization of oleate [PMID 10455114]. Later, this pathway was thought to be present in Arabidopsis based on the identification of the Arabidopsis DCI1 [PMID 16040662, 17434787]. No genetics data are available for the Arabidopsis DCI1 thus its physiological role in fatty acid degradation is still unclear. In this pathway, unsaturated fatty acids with cis-double bonds on odd-number carbons (i.e. a double bond on the 9th position in the case of oleate) are converted to cis-5-enoyl-CoA after two rounds of core beta oxidation cycle. Instead of continuing for another round of core beta-oxidation cycle which would yield cis-3-enoyl-CoA to enter fatty acid β-oxidation III (unsaturated, odd number), cis-5-enoyl-CoA once being oxidized to trans-2,cis-5-dienoyl-CoA exits the core beta oxidation. It is converted to trans-3,cis-5-dienoyl-CoA by delta3,delta2-enoyl-CoA isomerase. Trans-3,cis-5-dienoyl-CoA is then converted by the di-isomerase delta3,5-delta2,4-dienoyl-CoA isomerase to trans-2,trans-4-dienoyl-CoA. The latter is further converted to trans-3-enoyl-CoA by 2,4-dienoyl-CoA reductase. Finally, trans-3-enoyl-CoA is converted to trans-2-enoyl-CoA to reenter core beta oxidation for complete degradation.

Reaction steps:
1. a (5Z)-alkan-5-enoyl-CoA + dioxygen => a (2E,5Z)-alka-2,5-dienoyl-CoA + hydrogen peroxide (EC 1.3.3.6; RXN-12518)
   enzyme: fatty-acyl coenzyme A oxidase, encoded by MA07_G07450
2. a (2E,5Z)-alka-2,5-dienoyl-CoA <=> a (3E,5Z)-alka-3,5-dienoyl-CoA (EC 5.3.3.8; RXN-12519)
   no enzyme is linked to this step in the database
3. a (3E,5Z)-alka-3,5-dienoyl-CoA => a (2E,4E)-2,4-dienoyl-CoA (EC 5.3.3.21; RXN-12520)
   enzyme: Delta3,5-Delta2,4-dienoyl-CoA isomerase, encoded by MA07_G23950
4. a (2E,4E)-2,4-dienoyl-CoA + NADPH => a (3E)-3-enoyl-CoA + NADP+ (EC 1.3.1.34; RXN-12521)
   no enzyme is linked to this step in the database
5. a (3E)-3-enoyl-CoA <=> a (2E)-2-enoyl-CoA (EC 5.3.3.8; RXN-7836)
   enzyme: enoyl-CoA isomerase, encoded by MA10_G06630, MA01_G07210, MA02_G03660, MA03_G25310, MA07_G14330, MA08_G21270

Genes (8): MA07_G07450, MA07_G23950, MA10_G06630, MA01_G07210, MA02_G03660, MA03_G25310, MA07_G14330, MA08_G21270
